KDO(2)-lipid A biosynthesis in Sulfurimonas crateris

Class: Glycolipid biosynthesis. Proteins placed by automatic annotation (unreviewed entries).

Other members. Genes: acpP (FCU45_07475, A0A4U2Z795)
